Pathway: Two-component system - Mammaliicoccus stepanovicii
KEGG pathway sste02020
Organism: Mammaliicoccus stepanovicii (Prokaryotes > Bacteria > Bacilli > Mammaliicoccus)
Genes are placed on KEGG's reference pathway by orthology. The organism may not use every step.
Class: Environmental Information Processing > Signal transduction

Two-component signal transduction systems enable bacteria to sense, respond, and adapt to changes in their environment or in their intracellular state. Each two-component system consists of a sensor protein-histidine kinase (HK) and a response regulator (RR). In the prototypical two-component pathway, the sensor HK phosphorylates its own conserved His residue in response to a signal(s) in the environment. Subsequently, the phosphoryl group of HK is transferred onto a specific Asp residue on the RR. The activated RR can then effect changes in cellular physiology, often by regulating gene expression. Two-component pathways thus often enable cells to sense and respond to stimuli by inducing changes in transcription.

## Interactions and regulation (reference wiring, genes placed by orthology)
  Orthophosphate is linked to phoR (relation type not given).
  phoR activates phoP by phosphorylation.
  phoP induces expression of phoA.
  desK activates devR by phosphorylation.
  devR induces expression of SAMEA4384403_2231 [FAD6].
  vraS activates vraR_1 by phosphorylation.
  Oxygen is linked to srrB (relation type not given).
  srrB activates srrA_2 by phosphorylation.
  srrA_2 induces expression of ctaA.
  walK activates vicR by phosphorylation.
  Oxygen is linked to nreB_1 (relation type not given).
  nreB_1 activates nreC by phosphorylation.
  nreC induces expression of narT, nreA, nreB_1, nreC, narG, narH, narJ and narI.
  saeS activates saeR by phosphorylation.
  graS activates graR by phosphorylation.
  graR induces expression of mprF, dltA, dltB, dltC and dltD.
  arlS activates arlR by phosphorylation.
  kinD activates srrA_1 and spo0A by phosphorylation.
  SAMEA4384403_0753 [agrD] is linked to agrC_1/agrC_2 via AIP-1/AIP-2/AIP-3.
  agrC_1/agrC_2 activates agrA_1/agrA_2 by phosphorylation.
  D-Glucose 6-phosphate is linked to the complex of SAMEA4384403_0077 [hptA] + ypdA (relation type not given).
  ypdA activates SAMEA4384403_0079 [hptR] by phosphorylation.
  SAMEA4384403_0079 [hptR] induces expression of uhpT.

## Genes
  phoR (SAMEA4384403_1061): alkaline phosphatase synthesis sensor protein PhoR [K07636; EC 2.7.13.3]
  phoP (SAMEA4384403_1060): alkaline phosphatase synthesis transcriptional regulatory protein [K07658]
  phoA (SAMEA4384403_2043): alkaline phosphatase [K01077; EC 3.1.3.1]
  pstS (SAMEA4384403_1215): phosphate ABC transporter substrate-binding protein [K02040]
  htrA (SAMEA4384403_1017): putative protease [K04771; EC 3.4.21.107]
  SAMEA4384403_1833: serine protease [K04771; EC 3.4.21.107]
  srrB (SAMEA4384403_1289): respiratory response protein SrrB [K07651; EC 2.7.13.3]
  srrA_2 (SAMEA4384403_1288): transcriptional regulator srrA [K07775]
  ctaA (SAMEA4384403_1709): cytochrome caa3 oxidase ctaA [K02259; EC 1.17.99.9]
  walK (SAMEA4384403_0034): two-component sensor histidine kinase [K07652; EC 2.7.13.3]
  vicR (SAMEA4384403_0033): Two-component response regulator [K07668]
  dnaA (SAMEA4384403_0001): chromosomal replication initiator protein DnaA [K02313]
  saeS (SAMEA4384403_2217): histidine protein kinase SaeS [K10681; EC 2.7.13.3]
  saeR (SAMEA4384403_2218): Response regulator SaeR [K10682]
  macB_3 (SAMEA4384403_0405): putative ABC transporter ATP-binding protein [K11631]
  SAMEA4384403_0406: ABC transporter permease [K11632]
  graS (SAMEA4384403_0404): two-component sensor histidine kinase BceS [K19077; EC 2.7.13.3]
  graR (SAMEA4384403_0403): YtsA [K19078]
  dltA (SAMEA4384403_1929): D-alanine--poly(phosphoribitol) ligase subunit 1 [K03367; EC 6.1.1.13]
  dltB (SAMEA4384403_1928): D-alanyl transfer protein DltB [K03739]
  dltC (SAMEA4384403_1927): D-alanine--poly(phosphoribitol) ligase subunit 2 [K14188; EC 6.1.1.13]
  dltD (SAMEA4384403_1926): Poly(glycerophosphate chain) D-alanine transfer protein DltD [K03740]
  mprF (SAMEA4384403_1421): FmtC (MrpF) protein [K14205; EC 2.3.2.3]
  SAMEA4384403_0786: D-alanyl-D-alanine carboxypeptidase [K07260; EC 3.4.17.14]
  arlS (SAMEA4384403_1362): putative sensor protein histidine kinase [K18940; EC 2.7.13.3]
  arlR (SAMEA4384403_1361): response regulator protein [K18941]
  kapB (SAMEA4384403_1908): kinase-associated lipoprotein B [K06347]
  kinD (SAMEA4384403_1831): two-component sensor histidine kinase [K13532; EC 2.7.13.3]
  srrA_1 (SAMEA4384403_0628): transcriptional regulatory protein SrrA [K02490]
  spo0A (SAMEA4384403_1257): two-component response regulator [K07699]
  maeB (SAMEA4384403_1050): NAD-dependent malic enzyme [K00027; EC 1.1.1.38]
  agrB (SAMEA4384403_0754): accessory gene regulator B [K07813]
  SAMEA4384403_0753: AgrD [K07800]
  agrC_1 (SAMEA4384403_0386): AgrC protein [K07706; EC 2.7.13.3]
  agrC_2 (SAMEA4384403_0752): accessory gene regulator protein C [K07706; EC 2.7.13.3]
  agrA_1 (SAMEA4384403_0385): accessory gene regulator A [K07707]
  agrA_2 (SAMEA4384403_0751): accessory gene regulator protein A [K07707]
  narG (SAMEA4384403_0492): nitrate reductase subunit alpha [K00370; EC 1.7.5.1, 1.7.99.-]
  narH (SAMEA4384403_0493): nitrate reductase subunit beta [K00371; EC 1.7.5.1, 1.7.99.-]
  narI (SAMEA4384403_0495): nitrate reductase subunit gamma [K00374; EC 1.7.5.1, 1.7.99.-]
  narJ (SAMEA4384403_0494): nitrate reductase subunit delta [K00373]
  uhpT (SAMEA4384403_0080): sugar phosphate transporter [K07784]
  desK (SAMEA4384403_2164): signal transduction histidine kinase [K07778; EC 2.7.13.3]
  devR (SAMEA4384403_2163): response regulator [K07693]
  SAMEA4384403_2231: Fatty acid desaturase [K10255; EC 1.14.19.23, 1.14.19.45]
  vraS (SAMEA4384403_0810): Sensor histidine kinase VraS [K07681; EC 2.7.13.3]
  vraR_1 (SAMEA4384403_0811): Two component transcriptional regulator VraR, LuxR family [K07694]
  SAMEA4384403_0809: transporter associated with VraSR [K11622]
  nreB_1 (SAMEA4384403_0497): two-component sensor histidine kinase NreB [K07683; EC 2.7.13.3]
  nreC (SAMEA4384403_0498): response regulator of the two-component regulatory [K07696]
  nreA (SAMEA4384403_0496): nitrogen regulation-related NreA protein [K10851]
  narT (SAMEA4384403_0499): nitrite extrusion protein [K10850]
  glnA (SAMEA4384403_1487): glutamine synthetase [K01915; EC 6.3.1.2]
  SAMEA4384403_0077: periplasmic iron binding protein [K25211]
  ypdA (SAMEA4384403_0078): putative sensor kinase protein [K25212; EC 2.7.13.3]
  SAMEA4384403_0079: Two-component response regulator [K25213]
  cydA (SAMEA4384403_1740): cytochrome d ubiquinol oxidase, subunit I [K00425; EC 7.1.1.7]
  cydB (SAMEA4384403_1739): cytochrome d ubiquinol oxidase, subunit II [K00426; EC 7.1.1.7]
  mnaA (SAMEA4384403_0644): UDP-N-acetylglucosamine 2-epimerase [K01791; EC 5.1.3.14]
  ywqF (SAMEA4384403_1794): UDP-N-acetyl-D-mannosamine dehydrogenase [K02472; EC 1.1.1.336]
